Urea degradation in Frigidibacter albus

Class: Nitrogen metabolism. Proteins placed by automatic annotation (unreviewed entries).

Sub-pathway: CO(2) and NH(3) from urea (urease route)
Step 1 of 1: urease (EC 3.5.1.5). Genes: ureC (GS660_04670, A0A6L8VFN9), ureA (GS660_13385, A0A6L8VJV8), ureB (GS660_13375, A0A6L8VL26)
  urea + 2 H2O + H(+) = hydrogencarbonate + 2 NH4(+) [RHEA:20557]
